Protein modification > glycosylation > N-linked glycosylation > oligosaccharyl transferase (OST) complex > component OST4
Secale cereale, MapMan bin assignment (PLAZA 5.0)

Identifier: 18.1.1.5.4
Parent bin: Protein modification > glycosylation > N-linked glycosylation > oligosaccharyl transferase (OST) complex

Genes assigned to this bin (1):
- GWHGASIY007266
